# peliosis hepatis

Organism: Mus musculus
Source: Rat Genome Database disease ontology annotations
Evidence codes: ISO sequence orthology

A vascular disease of the LIVER characterized by the occurrence of multiple blood-filled CYSTS or cavities. The cysts are lined with ENDOTHELIAL CELLS; the cavities lined with hepatic parenchymal cells (HEPATOCYTES). Peliosis hepatis has been associated with use of anabolic steroids (ANABOLIC AGENTS) and certain drugs.

Genes annotated directly (1):
- F2rl3 (F2R like thrombin or trypsin receptor 3): ISO from CTD PMID:20974703

Identifier: DOID:914
Synonyms: hepatic peliosis
Parent terms: is a hepatic vascular disease
